Membrane Lipid Metabolism in Novosphingobium barchaimii LL02
Subsystem of EMBL GEMs Novosphingobium barchaimii LL02, a genome-scale metabolic model of Novosphingobium barchaimii LL02. It holds 52 reactions and 34 genes.
The model file names no subsystems; reactions are grouped by the subsystem or pathway that their identifiers have in BiGG, VMH, KEGG or MetaCyc, so a group may be only a fragment of its pathway.

reaction | equation | compartment | EC | gene rule | PMID
ACACT8r: Acetyl-CoA acyltransferase (hexadecanoyl-CoA), (r) | 3-Oxooctadecanoyl-CoA + Coenzyme A <=> Acetyl-CoA + Palmitoyl-CoA (n-C16:0CoA) | cytosol | - | WP_059150365.1 or WP_059150441.1 | -
ACACT1r: Acetyl-CoA C-acetyltransferase | 2 Acetyl-CoA <=> Acetoacetyl-CoA + Coenzyme A | cytosol | 2.3.1.9 | WP_013054067.1 or WP_059150365.1 or WP_059150441.1 or WP_059153516.1 or WP_082699910.1 | -
HACD1: 3-hydroxyacyl-CoA dehydrogenase (acetoacetyl-CoA) | Acetoacetyl-CoA + H+ + Nicotinamide adenine dinucleotide - reduced <=> (S)-3-Hydroxybutanoyl-CoA + Nicotinamide adenine dinucleotide | cytosol | 1.1.1.35 | WP_082699858.1 | -
ECOAH1: 3-hydroxyacyl-CoA dehydratase (3-hydroxybutanoyl-CoA) | (S)-3-Hydroxybutanoyl-CoA <=> Crotonoyl-CoA + H2O | cytosol | 4.2.1.55 | WP_059149769.1 or WP_059150682.1 or WP_059150767.1 or WP_059150931.1 or WP_059152495.1 or WP_059153161.1 or WP_059153177.1 or WP_059153182.1 or WP_059153187.1 | -
ACOAD1f: Acyl-CoA dehydrogenase (butanoyl-CoA) | Butanoyl-CoA + Flavin adenine dinucleotide oxidized <=> Crotonoyl-CoA + Flavin adenine dinucleotide reduced | cytosol | 1.3.99.3 | WP_059149767.1 or WP_059150941.1 or WP_059153195.1 or WP_059153200.1 or WP_059153518.1 | -
HACD1i: 3-hydroxyacyl-CoA dehydrogenase (acetoacetyl-CoA) | (S)-3-Hydroxybutanoyl-CoA + Nicotinamide adenine dinucleotide => Acetoacetyl-CoA + H+ + Nicotinamide adenine dinucleotide - reduced | cytosol | 1.1.1.35 | WP_059149694.1 | -
KAT1: 3-ketoacyl-CoA thiolase | Acetoacetyl-CoA + Coenzyme A => 2 Acetyl-CoA | cytosol | 2.3.1.9 | WP_059150043.1 | -
ACACT2r: Acetyl-CoA C-acyltransferase (butanoyl-CoA) (r) | Acetyl-CoA + Butanoyl-CoA <=> 3-Oxohexanoyl-CoA + Coenzyme A | cytosol | 2.3.1.9 | WP_013054067.1 or WP_059150365.1 or WP_059150441.1 or WP_059153516.1 | -
HACD2: 3-hydroxyacyl-CoA dehydrogenase (3-oxohexanoyl-CoA) | 3-Oxohexanoyl-CoA + H+ + Nicotinamide adenine dinucleotide - reduced <=> (S)-3-Hydroxyhexanoyl-CoA + Nicotinamide adenine dinucleotide | cytosol | 1.1.1.35 | WP_059153517.1 or WP_082699858.1 | -
ECOAH2: 3-hydroxyacyl-CoA dehydratase (3-hydroxyhexanoyl-CoA) | (S)-3-Hydroxyhexanoyl-CoA <=> H2O + Trans-Hex-2-enoyl-CoA | cytosol | 4.2.1.74 | WP_059149769.1 or WP_059150682.1 or WP_059150767.1 or WP_059150931.1 or WP_059152495.1 or WP_059153161.1 or WP_059153182.1 or WP_059153187.1 | -
ACOAD2f: Acyl-CoA dehydrogenase (hexanoyl-CoA) | Flavin adenine dinucleotide oxidized + Hexanoyl-CoA (n-C6:0CoA) <=> Flavin adenine dinucleotide reduced + Trans-Hex-2-enoyl-CoA | cytosol | 1.3.99.3 | WP_059149767.1 or WP_059150941.1 or WP_059153195.1 or WP_059153200.1 or WP_059153518.1 | -
HACD2i: 3-hydroxyacyl-CoA dehydrogenase (3-oxohexanoyl-CoA) | (S)-3-Hydroxyhexanoyl-CoA + Nicotinamide adenine dinucleotide => 3-Oxohexanoyl-CoA + H+ + Nicotinamide adenine dinucleotide - reduced | cytosol | 1.1.1.35 | WP_059149694.1 | -
ACACT3r: Acetyl-CoA C-acyltransferase (hexanoyl-CoA) (r) | Acetyl-CoA + Hexanoyl-CoA (n-C6:0CoA) <=> 3-Oxooctanoyl-CoA + Coenzyme A | cytosol | 2.3.1.9 | WP_059150365.1 or WP_059150441.1 or WP_059153516.1 | -
HACD3: 3-hydroxyacyl-CoA dehydrogenase (3-oxooctanoyl-CoA) | 3-Oxooctanoyl-CoA + H+ + Nicotinamide adenine dinucleotide - reduced <=> (S)-3-Hydroxyoctanoyl-CoA + Nicotinamide adenine dinucleotide | cytosol | 1.1.1.35 | WP_059153517.1 or WP_082699858.1 | -
ECOAH3: 3-hydroxyacyl-CoA dehydratase (3-hydroxyoctanoyl-CoA) | (S)-3-Hydroxyoctanoyl-CoA <=> H2O + Trans-Oct-2-enoyl-CoA | cytosol | 4.2.1.74 | WP_059149769.1 or WP_059150682.1 or WP_059150767.1 or WP_059150931.1 or WP_059152495.1 or WP_059153161.1 or WP_059153182.1 or WP_059153187.1 | -
ACOAD3f: Acyl-CoA dehydrogenase (octanoyl-CoA) | Flavin adenine dinucleotide oxidized + Octanoyl-CoA (n-C8:0CoA) <=> Flavin adenine dinucleotide reduced + Trans-Oct-2-enoyl-CoA | cytosol | 1.3.99.3 | WP_059150941.1 or WP_059153195.1 or WP_059153200.1 or WP_059153518.1 | -
HACD3i: 3-hydroxyacyl-CoA dehydrogenase (3-oxooctanoyl-CoA) | (S)-3-Hydroxyoctanoyl-CoA + Nicotinamide adenine dinucleotide => 3-Oxooctanoyl-CoA + H+ + Nicotinamide adenine dinucleotide - reduced | cytosol | 1.1.1.35 | WP_059149694.1 | -
ACACT4r: Acetyl-CoA C-acyltransferase (octanoyl-CoA) (r) | Acetyl-CoA + Octanoyl-CoA (n-C8:0CoA) <=> 3-Oxodecanoyl-CoA + Coenzyme A | cytosol | 2.3.1.9 | WP_059150365.1 or WP_059150441.1 or WP_059153516.1 | -
HACD4: 3-hydroxyacyl-CoA dehydrogenase (3-oxodecanoyl-CoA) | 3-Oxodecanoyl-CoA + H+ + Nicotinamide adenine dinucleotide - reduced <=> (S)-3-Hydroxydecanoyl-CoA + Nicotinamide adenine dinucleotide | cytosol | 1.1.1.35 | WP_059153517.1 or WP_082699858.1 | -
ECOAH4: 3-hydroxyacyl-CoA dehydratase (3-hydroxydecanoyl-CoA) | (S)-3-Hydroxydecanoyl-CoA <=> Trans-Dec-2-enoyl-CoA + H2O | cytosol | 4.2.1.74 | WP_059149769.1 or WP_059150682.1 or WP_059150767.1 or WP_059150931.1 or WP_059152495.1 or WP_059153161.1 or WP_059153182.1 or WP_059153187.1 | -
ACOAD4f: Acyl-CoA dehydrogenase (decanoyl-CoA) | Decanoyl-CoA (n-C10:0CoA) + Flavin adenine dinucleotide oxidized <=> Trans-Dec-2-enoyl-CoA + Flavin adenine dinucleotide reduced | cytosol | 1.3.99.3 | WP_059150941.1 or WP_059153195.1 or WP_059153200.1 or WP_059153518.1 | -
HACD4i: 3-hydroxyacyl-CoA dehydrogenase (3-oxodecanoyl-CoA) | (S)-3-Hydroxydecanoyl-CoA + Nicotinamide adenine dinucleotide => 3-Oxodecanoyl-CoA + H+ + Nicotinamide adenine dinucleotide - reduced | cytosol | 1.1.1.35 | WP_059149694.1 | -
ACACT6r: Acetyl-CoA C-acyltransferase (dodecanoyl-CoA) (r) | Acetyl-CoA + Dodecanoyl-CoA (n-C12:0CoA) <=> 3-Oxotetradecanoyl-CoA + Coenzyme A | cytosol | 2.3.1.9 | WP_059150365.1 or WP_059150441.1 or WP_059153516.1 | -
HACD6: 3-hydroxyacyl-CoA dehydrogenase (3-oxotetradecanoyl-CoA) | 3-Oxotetradecanoyl-CoA + H+ + Nicotinamide adenine dinucleotide - reduced <=> (S)-3-Hydroxytetradecanoyl-CoA + Nicotinamide adenine dinucleotide | cytosol | 1.1.1.35 | WP_059153517.1 or WP_082699858.1 | -
ECOAH6: 3-hydroxyacyl-CoA dehydratase (3-hydroxytetradecanoyl-CoA) | (S)-3-Hydroxytetradecanoyl-CoA <=> H2O + Trans-Tetradec-2-enoyl-CoA | cytosol | 4.2.1.74 | WP_059149769.1 or WP_059150682.1 or WP_059150767.1 or WP_059150931.1 or WP_059152495.1 or WP_059153161.1 or WP_059153182.1 or WP_059153187.1 | -
ACOAD6f: Acyl-CoA dehydrogenase (tetradecanoyl-CoA) | Flavin adenine dinucleotide oxidized + Tetradecanoyl-CoA (n-C14:0CoA) <=> Flavin adenine dinucleotide reduced + Trans-Tetradec-2-enoyl-CoA | cytosol | 1.3.99.3 | WP_059150941.1 or WP_059153195.1 or WP_059153200.1 or WP_059153518.1 | -
CTECOAI6: 3-cis-2-trans-enoyl-CoA isomerase | Tetradecenoyl-CoA (n-C14:1CoA) <=> Trans-Tetradec-2-enoyl-CoA | cytosol | 5.3.3.8 | WP_059150682.1 or WP_059150767.1 or WP_059150931.1 or WP_059152495.1 or WP_059153161.1 or WP_059153182.1 or WP_059153187.1 | -
HACD6i: 3-hydroxyacyl-CoA dehydrogenase (3-oxotetradecanoyl-CoA) | (S)-3-Hydroxytetradecanoyl-CoA + Nicotinamide adenine dinucleotide => 3-Oxotetradecanoyl-CoA + H+ + Nicotinamide adenine dinucleotide - reduced | cytosol | 1.1.1.35 | WP_059149694.1 | -
ACACT7r: Acetyl-CoA C-acyltransferase (tetradecanoyl-CoA) (r) | Acetyl-CoA + Tetradecanoyl-CoA (n-C14:0CoA) <=> 3-Oxohexadecanoyl-CoA + Coenzyme A | cytosol | 2.3.1.9 | WP_059150365.1 or WP_059150441.1 or WP_059153516.1 | -
HACD7: 3-hydroxyacyl-CoA dehydrogenase (3-oxohexadecanoyl-CoA) | 3-Oxohexadecanoyl-CoA + H+ + Nicotinamide adenine dinucleotide - reduced <=> (S)-3-Hydroxyhexadecanoyl-CoA + Nicotinamide adenine dinucleotide | cytosol | 1.1.1.35 | WP_059153517.1 or WP_082699858.1 | -
ECOAH7: 3-hydroxyacyl-CoA dehydratase (3-hydroxyhexadecanoyl-CoA) | (S)-3-Hydroxyhexadecanoyl-CoA <=> H2O + Trans-Hexadec-2-enoyl-CoA | cytosol | 4.2.1.74 | WP_059149769.1 or WP_059150682.1 or WP_059150767.1 or WP_059150931.1 or WP_059152495.1 or WP_059153161.1 or WP_059153182.1 or WP_059153187.1 | -
ACOAD7f: Acyl-CoA dehydrogenase (hexadecanoyl-CoA) | Flavin adenine dinucleotide oxidized + Palmitoyl-CoA (n-C16:0CoA) <=> Flavin adenine dinucleotide reduced + Trans-Hexadec-2-enoyl-CoA | cytosol | 1.3.99.3 | WP_059150941.1 or WP_059153195.1 or WP_059153200.1 or WP_059153518.1 | -
CTECOAI7: 3-cis-2-trans-enoyl-CoA isomerase | Hexadecenoyl-CoA (n-C16:1CoA) <=> Trans-Hexadec-2-enoyl-CoA | cytosol | 5.3.3.8 | WP_059150682.1 or WP_059150767.1 or WP_059150931.1 or WP_059152495.1 or WP_059153161.1 or WP_059153182.1 or WP_059153187.1 | -
HACD7i: 3-hydroxyacyl-CoA dehydrogenase (3-oxohexadecanoyl-CoA) | (S)-3-Hydroxyhexadecanoyl-CoA + Nicotinamide adenine dinucleotide => 3-Oxohexadecanoyl-CoA + H+ + Nicotinamide adenine dinucleotide - reduced | cytosol | 1.1.1.35 | WP_059149694.1 | -
ACCOAC: Acetyl-CoA carboxylase | Acetyl-CoA + ATP + Bicarbonate => ADP + H+ + Malonyl-CoA + Phosphate | cytosol | 6.4.1.2 | WP_059153452.1 and WP_059153453.1 and WP_059153454.1 and WP_059153548.1 | -
MCOATA: Malonyl-CoA-ACP transacylase | Acyl carrier protein + Malonyl-CoA <=> Coenzyme A + Malonyl-[acyl-carrier protein] | cytosol | 2.3.1.86 | WP_059150487.1 | -
KAS14: Beta-ketoacyl-ACP synthase | Acetyl-ACP + H+ + Malonyl-[acyl-carrier protein] => Acyl carrier protein + Acetoacetyl-ACP + CO2 | cytosol | 2.3.1.86 | WP_043976187.1 or WP_059150021.1 or WP_059150974.1 | -
ACOATA: Acetyl-CoA ACP transacylase | Acyl carrier protein + Acetyl-CoA <=> Acetyl-ACP + Coenzyme A | cytosol | 2.3.1.86 | WP_043976187.1 or WP_059150021.1 or (WP_007679564.1 and WP_059150021.1) | -
KAS15: Beta-ketoacyl-ACP synthase (2) | Acetyl-CoA + H+ + Malonyl-[acyl-carrier protein] => Acetoacetyl-ACP + CO2 + Coenzyme A | cytosol | 2.3.1.180 | WP_043976187.1 or WP_059150021.1 | -
KAS16: 3-hydroxy-myristoyl-ACP synthesis | Dodecanoyl-ACP (n-C12:0ACP) + 2 H+ + Malonyl-[acyl-carrier protein] + Nicotinamide adenine dinucleotide phosphate - reduced => (R)-3-Hydroxytetradecanoyl-[acyl-carrier protein] + Acyl carrier protein + CO2 + Nicotinamide adenine dinucleotide phosphate | cytosol | - | WP_043976187.1 and WP_059150486.1 | -
MACPD: Malonyl-ACP decarboxylase | H+ + Malonyl-[acyl-carrier protein] => Acetyl-ACP + CO2 | cytosol | 4.1.1.87 | WP_043976187.1 or WP_059150021.1 or WP_059150974.1 | -
ACOAD5f: Acyl-CoA dehydrogenase (dodecanoyl-CoA) | Dodecanoyl-CoA (n-C12:0CoA) + Flavin adenine dinucleotide oxidized => Trans-Dodec-2-enoyl-CoA + Flavin adenine dinucleotide reduced | cytosol | 1.3.99.3 | WP_059150941.1 or WP_059153195.1 or WP_059153200.1 or WP_059153518.1 | -
ECOAH5: 3-hydroxyacyl-CoA dehydratase (3-hydroxydodecanoyl-CoA) | (S)-3-Hydroxydodecanoyl-CoA <=> Trans-Dodec-2-enoyl-CoA + H2O | cytosol | 4.2.1.74 | WP_059149769.1 or WP_059150682.1 or WP_059150767.1 or WP_059150931.1 or WP_059152495.1 or WP_059153161.1 or WP_059153182.1 or WP_059153187.1 | -
ACOAD8f: Acyl-CoA dehydrogenase (octadecanoyl-CoA) | Flavin adenine dinucleotide oxidized + Stearoyl-CoA (n-C18:0CoA) <=> Flavin adenine dinucleotide reduced + Trans-Octadec-2-enoyl-CoA | cytosol | - | WP_059150941.1 or WP_059153195.1 or WP_059153200.1 or WP_059153518.1 | -
CTECOAI8: 3-cis-2-trans-enoyl-CoA isomerase | Octadecenoyl-CoA (n-C18:1CoA) <=> Trans-Octadec-2-enoyl-CoA | cytosol | 5.3.3.8 | WP_059150682.1 or WP_059150767.1 or WP_059150931.1 or WP_059152495.1 or WP_059153161.1 or WP_059153182.1 or WP_059153187.1 | -
ECOAH8: 3-hydroxyacyl-CoA dehydratase (3-hydroxyoctadecanoyl-CoA) | (S)-3-Hydroxyoctadecanoyl-CoA <=> H2O + Trans-Octadec-2-enoyl-CoA | cytosol | 4.2.1.134 | WP_059150682.1 or WP_059150767.1 or WP_059150931.1 or WP_059152495.1 or WP_059153161.1 or WP_059153182.1 or WP_059153187.1 | -
HACD8: 3-hydroxyacyl-CoA dehydrogenase (3-oxooctadecanoyl-CoA), peroxisomal | 3-Oxooctadecanoyl-CoA + H+ + Nicotinamide adenine dinucleotide - reduced <=> (S)-3-Hydroxyoctadecanoyl-CoA + Nicotinamide adenine dinucleotide | cytosol | 1.1.1.35 | WP_082699858.1 | -
ACACT5r: Acetyl-CoA C-acyltransferase (decanoyl-CoA) (r) | 3-Oxododecanoyl-CoA + Coenzyme A => Acetyl-CoA + Decanoyl-CoA (n-C10:0CoA) | cytosol | 2.3.1.9 | WP_059150365.1 or WP_059150441.1 or WP_059153516.1 | -
CDAPPA_EC: CDP-Diacylglycerol pyrophostatase (Ecoli) | H2O + 0.02 CDPdiacylglycerol (E coli) => CMP + 2 H+ + 0.02 Phosphatidate (E.coli) | cytosol | - | - | -
DASYN_EC: CDP-Diacylglycerol synthetase (Ecoli) | CTP + H+ + 0.02 Phosphatidate (E.coli) <=> Diphosphate + 0.02 CDPdiacylglycerol (E coli) | cytosol | - | WP_059150610.1 | -
HACD5: 3-hydroxyacyl-CoA dehydrogenase (3-oxododecanoyl-CoA) | 3-Oxododecanoyl-CoA + H+ + Nicotinamide adenine dinucleotide - reduced <=> (S)-3-Hydroxydodecanoyl-CoA + Nicotinamide adenine dinucleotide | cytosol | 1.1.1.35 | WP_059153517.1 or WP_082699858.1 | -
HACD5i: 3-hydroxyacyl-CoA dehydrogenase (3-oxododecanoyl-CoA) | (S)-3-Hydroxydodecanoyl-CoA + Nicotinamide adenine dinucleotide => 3-Oxododecanoyl-CoA + H+ + Nicotinamide adenine dinucleotide - reduced | cytosol | 1.1.1.35 | WP_059149694.1 | -